Pyridoxal 5'-phosphate salvage in Mycolicibacterium duvalii

Class: Cofactor metabolism. Proteins placed by automatic annotation (unreviewed entries).

Sub-pathway: pyridoxal 5'-phosphate from pyridoxine 5'-phosphate
Step 1 of 1: pyridoxal 5'-phosphate synthase (EC 1.4.3.5). Genes: pdxH (MDUV_51640, A0A7I7K9L7)
  pyridoxine 5'-phosphate + O2 = pyridoxal 5'-phosphate + H2O2 [RHEA:15149]
  pyridoxamine 5'-phosphate + O2 + H2O = pyridoxal 5'-phosphate + H2O2 + NH4(+) [RHEA:15817]
